GDP-L-fucose biosynthesis via de novo pathway in Azospirillum lipoferum 4B

Class: Nucleotide-sugar biosynthesis. Proteins placed by automatic annotation (unreviewed entries).

Sub-pathway: GDP-L-fucose from GDP-alpha-D-mannose
Step 2 of 2: GDP-L-fucose synthase (EC 1.1.1.271). Genes: fcl3 (AZOLI_p40387, G7ZG64), fcl1 (AZOLI_p60007, G7ZIJ7), fcl2 (AZOLI_p60017, G7ZIW4)
  GDP-beta-L-fucose + NADP(+) = GDP-4-dehydro-alpha-D-rhamnose + NADPH + H(+) [RHEA:18885]
